7,8-dihydroneopterin triphosphate biosynthesis in Consotaella salsifontis

Class: Cofactor biosynthesis. Proteins placed by automatic annotation (unreviewed entries).

Sub-pathway: 7,8-dihydroneopterin triphosphate from GTP
Step 1 of 1: GTP cyclohydrolase I (EC 3.5.4.16). Genes: folE (SAMN05428963_10195, A0A1T4L7N2)
  GTP + H2O = 7,8-dihydroneopterin 3'-triphosphate + formate + H(+) [RHEA:17473]
